Organism: Panicum hallii
Source: MapMan bin assignment (PLAZA 5.0)

Transporter (4):
Pahal.7G142200, Pahal.2G278800, Pahal.6G085200, Pahal.5G143300

Chaperone (2):
Pahal.1G253100, Pahal.8G092900

MapMan bin: Nutrient uptake > metal homeostasis > copper > uptake transport
Identifier: 25.4.3.2
Parent bin: Nutrient uptake > metal homeostasis > copper
Child terms with annotated genes: Nutrient uptake > metal homeostasis > copper > uptake transport > copper transporter (COPT) (4); Nutrient uptake > metal homeostasis > copper > uptake transport > copper chaperone (CCH) (2)
